Circadian entrainment - Pan troglodytes (chimpanzee)
KEGG pathway ptr04713
Organism: Pan troglodytes (chimpanzee) (Eukaryotes > Animals > Mammals > Primates)
Genes are placed on KEGG's reference pathway by orthology. The organism may not use every step.
Class: Organismal Systems > Environmental adaptation

Circadian entrainment is a fundamental property by which the period of the internal biological clock is entrained by recurring exogenous signals, such that the organism's endocrine and behavioral rhythms are synchronized to environmental cues. In mammals, a master clock is located in the suprachiasmatic nuclei (SCN) of the hypothalamus and may synchronize circadian oscillators in peripheral tissues. Light signal is the dominant synchronizer for master SCN clock. Downstream from the retina, glutamate and PACAP are released and trigger the activation of signal transduction cascades, including CamKII and nNOS activity, cAMP- and cGMP-dependent protein kinases, and mitogen-activated protein kinase (MAPK). Of non-photic entrainment, important phase shifting capabilities have been found for melatonin, which inhibits light-induced phase shifts through inhibition of adenylate cyclase (AC). Multiple entrainment pathways converge into CREB regulation. In turn, phosphorylated CREB activates clock gene expression.

[Interactions and regulation (reference wiring, genes placed by orthology)]
ITPR1/ITPR3 is linked to NOS1 and CALML4 group (CALML4, CALM3, CALM2, CALML3, CALML5, CALM1, CALML6, 468313 [CALM]) via Calcium cation.
CALML4 group activates CAMK2D group (CAMK2D, CAMK2A, CAMK2B, CAMK2G, 450529 [CAMK2]).
CAMK2D group activates NOS1 by phosphorylation.
CAMK2D group indirectly activates MAPK3/MAPK1.
NOS1 is linked to MAPK3/MAPK1 via Nitric oxide.
NOS1 binds NOS1AP.
MAPK3/MAPK1 activates RPS6KA5 by phosphorylation.
RPS6KA5 activates CREB1 by phosphorylation.
CREB1 induces expression of PER1/PER2/PER3 and FOS.
RYR1/RYR2/RYR3 is linked to NOS1 and CALML4 group via Calcium cation.
GNAI3 group (GNAI3, GNAI1, GNAI2, GNAO1, GNB1, GNB2, GNB3, GNB4, GNB5, GNG2, GNG3, GNG4, GNG5, GNG7, GNG8, GNG10, GNG11, GNG12, GNG14, GNG13, GNGT1, GNGT2, 129136331 [GNG5], 129137227 [GNG10], 468737 [GNG12]) indirectly activates MAPK3/MAPK1.
L-Glutamate is linked to GRIA1 group (GRIA1, GRIA2, GRIA3, GRIA4) and GRIN1 group (GRIN1, GRIN2A, GRIN2B, GRIN2C, GRIN2D) (relation type not given).
GRIN1 group is linked to NOS1 and CALML4 group via Calcium cation.
GRIN1 group indirectly activates CACNA1G/CACNA1H/CACNA1I.
CACNA1G/CACNA1H/CACNA1I is linked to NOS1 and CALML4 group via Calcium cation.
GRIA1 group indirectly activates GRIN1 group.
GRIN1 group indirectly activates CACNA1C/CACNA1D.
CACNA1C/CACNA1D is linked to CALML4 group and NOS1 via Calcium cation.
NOS1 is linked to GUCY1A1 group (GUCY1A1, GUCY1A2, GUCY1B1, 452727 [GUCY1B]) via Nitric oxide.
GUCY1A1 group is linked to PRKG2/PRKG1 via 3',5'-Cyclic GMP.
PRKG2/PRKG1 indirectly activates CREB1.
ADCYAP1 activates ADCYAP1R1.
ADCYAP1R1 activates GNAS group (GNAS, GNB1, GNB2, GNB3, GNB4, GNB5, GNG2, GNG3, GNG4, GNG5, GNG7, GNG8, GNG10, GNG11, GNG12, GNG14, GNG13, GNGT1, GNGT2, 104003639 [GNAS], 129136331 [GNG5], 129137227 [GNG10], 468737 [GNG12]).
GNAS group activates ADCY1 group (ADCY1, ADCY2, ADCY3, ADCY4, ADCY5, ADCY6, ADCY7, ADCY8, ADCY9, ADCY10, 462679 [ADCY10]).
ADCY1 group is linked to PRKACA group (PRKACA, PRKY, PRKACB, PRKACG, PRKX) via 3',5'-Cyclic AMP.
PRKACA group activates CREB1 by phosphorylation.
PRKACA group indirectly activates RPS6KA5.
ADCYAP1R1 activates GNAS/104003639 [GNAS].
GNAS/104003639 [GNAS] activates ADCY1 group.
GNAS/104003639 [GNAS] dissociates from GNB1 group (GNB1, GNB2, GNB3, GNB4, GNB5, GNG2, GNG3, GNG4, GNG5, GNG7, GNG8, GNG10, GNG11, GNG12, GNG14, GNG13, GNGT1, GNGT2, 129136331 [GNG5], 129137227 [GNG10], 468737 [GNG12]).
GNB1 group indirectly activates MAPK3/MAPK1.
Melatonin is linked to MTNR1B and MTNR1A (relation type not given).
MTNR1B activates GNAI1 group (GNAI3, GNAI1, GNAI2, GNB1, GNB2, GNB3, GNB4, GNB5, GNG2, GNG3, GNG4, GNG5, GNG7, GNG8, GNG10, GNG11, GNG12, GNG14, GNG13, GNGT1, GNGT2, 129136331 [GNG5], 129137227 [GNG10], 468737 [GNG12]) and GNAQ group (GNAQ, GNB1, GNB2, GNB3, GNB4, GNB5, GNG2, GNG3, GNG4, GNG5, GNG7, GNG8, GNG10, GNG11, GNG12, GNG14, GNG13, GNGT1, GNGT2, 129136331 [GNG5], 129137227 [GNG10], 468737 [GNG12]).
GNAI1 group inhibits ADCY1 group.
GNAQ group activates PLCB3 group (PLCB3, PLCB2, PLCB4, PLCB1).
PLCB3 group is linked to PRKCB/PRKCA/PRKCG via Diacylglycerol.
MTNR1A activates GNAI1 group.
GNAI1 group activates KCNJ3 group (KCNJ3, KCNJ6, KCNJ9, KCNJ5).

[Genes]
CALML4 (453534): calmodulin-like protein 4 isoform X2 [K02183]
CALM3 (456153): calmodulin-3 [K02183]
CALM2 (459213): calmodulin-2 [K02183]
CALML3 (466008): calmodulin-like protein 3 [K02183]
468313: calmodulin-2-like [K02183]
CALML5 (737566): calmodulin-like protein 5 [K02183]
CALM1 (738819): calmodulin-1 [K02183]
CALML6 (743250): calmodulin-like protein 6 isoform X1 [K02183]
PER2 (460057): period circadian protein homolog 2 isoform X1 [K02633]
PRKCB (453993): protein kinase C beta type isoform X2 [K02677, K19662; EC 2.7.11.13, 2.7.11.13]
PRKCA (454832): protein kinase C alpha type isoform X2 [K02677; EC 2.7.11.13]
PRKCG (456276): protein kinase C gamma type [K02677, K19663; EC 2.7.11.13, 2.7.11.13]
MTNR1A (129135323): melatonin receptor type 1A [K04285]
MTNR1A (471417): melatonin receptor type 1A [K04285]
MTNR1B (466747): melatonin receptor type 1B [K04286]
PRKACA (107966260): cAMP-dependent protein kinase catalytic subunit alpha isoform X1 [K04345; EC 2.7.11.11]
PRKY (449495): protein kinase, X-linked [K04345; EC 2.7.11.11]
PRKACA (455776): protein kinase, cAMP-dependent, catalytic, alpha [K04345; EC 2.7.11.11]
PRKACB (469367): cAMP-dependent protein kinase catalytic subunit beta isoform X11 [K04345; EC 2.7.11.11]
PRKACG (472944): cAMP-dependent protein kinase catalytic subunit gamma [K04345; EC 2.7.11.11]
PRKX (751063): cAMP-dependent protein kinase catalytic subunit PRKX-like; K04345 protein kinase A [K04345; EC 2.7.11.11]
GNG12 (100609242): guanine nucleotide-binding protein G(I)/G(S)/G(O) subunit gamma-12 isoform X2 [K04347]
GNG14 (107969673): LOW QUALITY PROTEIN: putative guanine nucleotide-binding protein G(I)/G(S)/G(O) subunit gamma-14 [K04347]
468737: guanine nucleotide-binding protein G(I)/G(S)/G(O) subunit gamma-7-like; K04347 guanine nucleotide-binding protein G(I)/G(S)/G(O) subunit gamma-12 [K04347]
MAPK3 (454037): mitogen-activated protein kinase 3 isoform X1 [K04371; EC 2.7.11.24]
MAPK1 (458680): mitogen-activated protein kinase 1 [K04371; EC 2.7.11.24]
FOS (453047): proto-oncogene c-Fos [K04379]
RPS6KA5 (739162): ribosomal protein S6 kinase alpha-5 isoform X1 [K04445; EC 2.7.11.1]
450529: calcium/calmodulin-dependent protein kinase type II subunit gamma-like; K04515 calcium/calmodulin-dependent protein kinase (CaM kinase) II [K04515; EC 2.7.11.17]
CAMK2D (461445): calcium/calmodulin-dependent protein kinase type II subunit delta isoform X14 [K04515; EC 2.7.11.17]
CAMK2A (462189): calcium/calmodulin-dependent protein kinase type II subunit alpha isoform X1 [K04515; EC 2.7.11.17]
CAMK2B (738167): calcium/calmodulin-dependent protein kinase type II subunit beta isoform X1 [K04515; EC 2.7.11.17]
CAMK2G (738330): calcium/calmodulin-dependent protein kinase type II subunit gamma isoform X1 [K04515; EC 2.7.11.17]
GNAO1 (450173): guanine nucleotide-binding protein G(o) subunit alpha isoform X2 [K04534]
GNB1 (469458): guanine nucleotide-binding protein G(I)/G(S)/G(T) subunit beta-1 [K04536]
GNB2 (739897): guanine nucleotide-binding protein G(I)/G(S)/G(T) subunit beta-2 [K04537]
GNB4 (460862): guanine nucleotide-binding protein subunit beta-4 [K04538]
GNB5 (745402): guanine nucleotide-binding protein subunit beta-5 isoform X1 [K04539]
GNG3 (740869): guanine nucleotide-binding protein G(I)/G(S)/G(O) subunit gamma-3 [K04540]
GNG4 (743331): guanine nucleotide-binding protein G(I)/G(S)/G(O) subunit gamma-4 [K04541]
129136331: guanine nucleotide-binding protein G(I)/G(S)/G(O) subunit gamma-5 [K04542]
GNG5 (456977): guanine nucleotide-binding protein G(I)/G(S)/G(O) subunit gamma-5 [K04542]
GNG7 (744391): guanine nucleotide-binding protein G(I)/G(S)/G(O) subunit gamma-7 [K04543]
GNG8 (107969769): guanine nucleotide-binding protein G(I)/G(S)/G(O) subunit gamma-8 isoform X1 [K04544]
GNG10 (100611518): guanine nucleotide-binding protein G(I)/G(S)/G(O) subunit gamma-10 [K04545]
129137227: guanine nucleotide-binding protein G(I)\/G(S)\/G(O) subunit gamma-10 [K04545]
GNG11 (747185): guanine nucleotide-binding protein G(I)/G(S)/G(O) subunit gamma-11 [K04546]
GNG13 (107968762): guanine nucleotide-binding protein G(I)/G(S)/G(O) subunit gamma-13 [K04547]
GNGT1 (747170): guanine nucleotide-binding protein G(T) subunit gamma-T1 [K04548]
GNGT2 (749133): guanine nucleotide-binding protein G(I)/G(S)/G(O) subunit gamma-T2 [K04549]
ADCYAP1R1 (472340): pituitary adenylate cyclase-activating polypeptide type I receptor isoform X1 [K04587]
GNAI3 (457093): guanine nucleotide-binding protein G(k) subunit alpha [K04630]
GNAI1 (472425): guanine nucleotide-binding protein G(i) subunit alpha-1 isoform X1 [K04630]
GNAI2 (744773): guanine nucleotide-binding protein G(i) subunit alpha-2 [K04630]
104003639: neuroendocrine secretory protein 55 [K04632]
GNAS (469986): guanine nucleotide-binding protein G(s) subunit alpha isoform X5 [K04632]
GNAQ (472962): guanine nucleotide-binding protein G(q) subunit alpha isoform X1 [K04634]
CACNA1C (466914): calcium channel, voltage-dependent, L type, alpha 1C subunit [K04850]
CACNA1C (466915): voltage-dependent L-type calcium channel subunit alpha-1C isoform X1 [K04850]
CACNA1D (460447): voltage-dependent L-type calcium channel subunit alpha-1D isoform X1 [K04851]
CACNA1G (455128): voltage-dependent T-type calcium channel subunit alpha-1G isoform X1 [K04854]
CACNA1H (453813): voltage-dependent T-type calcium channel subunit alpha-1H isoform X10 [K04855]
CACNA1I (458848): voltage-dependent T-type calcium channel subunit alpha-1I isoform X1 [K04856]
ITPR1 (460134): inositol 1,4,5-trisphosphate receptor type 1 isoform X1 [K04958]
ITPR3 (462618): inositol 1,4,5-trisphosphate receptor type 3 isoform X1 [K04960]
RYR1 (100612063): ryanodine receptor 1 isoform X1 [K04961]
RYR2 (457846): ryanodine receptor 2 isoform X1 [K04962]
RYR3 (453296): ryanodine receptor 3 isoform X1 [K04963]
KCNJ3 (737029): G protein-activated inward rectifier potassium channel 1 isoform X1 [K04997]
KCNJ5 (451660): G protein-activated inward rectifier potassium channel 4 [K04999]
KCNJ6 (474111): G protein-activated inward rectifier potassium channel 2 [K05000]
KCNJ9 (469548): G protein-activated inward rectifier potassium channel 3 [K05002]
GRIA1 (471714): glutamate receptor 1 isoform X1 [K05197]
GRIA2 (461570): glutamate receptor 2 isoform 1 precursor [K05198]
GRIA3 (465842): glutamate receptor 3 isoform X2 [K05199]
GRIA4 (466768): glutamate receptor 4 isoform X1 [K05200]
GRIN1 (465176): glutamate receptor ionotropic, NMDA 1 isoform X1 [K05208]
GRIN2A (454396): glutamate receptor ionotropic, NMDA 2A precursor [K05209]
GRIN2B (473373): glutamate receptor ionotropic, NMDA 2B [K05210]
GRIN2C (454868): glutamate receptor ionotropic, NMDA 2C isoform X1 [K05211]
GRIN2D (456180): LOW QUALITY PROTEIN: glutamate receptor ionotropic, NMDA 2D [K05212]
ADCYAP1 (468489): pituitary adenylate cyclase-activating polypeptide precursor [K05262]
PLCB3 (451290): 1-phosphatidylinositol 4,5-bisphosphate phosphodiesterase beta-3 [K05858; EC 3.1.4.11]
PLCB2 (453330): 1-phosphatidylinositol 4,5-bisphosphate phosphodiesterase beta-2 isoform X1 [K05858; EC 3.1.4.11]
PLCB4 (458093): 1-phosphatidylinositol 4,5-bisphosphate phosphodiesterase beta-4 isoform X5 [K05858; EC 3.1.4.11]
PLCB1 (469875): 1-phosphatidylinositol 4,5-bisphosphate phosphodiesterase beta-1 isoform X2 [K05858; EC 3.1.4.11]
CREB1 (459901): cyclic AMP-responsive element-binding protein 1 isoform X1 [K05870]
PRKG2 (461217): cGMP-dependent protein kinase 2 [K07376, K19477; EC 2.7.11.12, 2.7.11.12]
PRKG1 (744467): cGMP-dependent protein kinase 1 isoform X2 [K07376; EC 2.7.11.12]
GNB3 (100612078): guanine nucleotide-binding protein G(I)/G(S)/G(T) subunit beta-3 [K07825]
GNG2 (467457): guanine nucleotide-binding protein G(I)/G(S)/G(O) subunit gamma-2 [K07826]
ADCY1 (463392): adenylate cyclase type 1 [K08041; EC 4.6.1.1]
ADCY2 (100608010): adenylate cyclase type 2 isoform X1 [K08042; EC 4.6.1.1]
ADCY3 (459070): adenylate cyclase type 3 isoform X1 [K08043; EC 4.6.1.1]
ADCY4 (452819): adenylate cyclase type 4 isoform X1 [K08044; EC 4.6.1.1]
ADCY5 (470905): adenylate cyclase type 5 isoform X1 [K08045; EC 4.6.1.1]
ADCY6 (451866): adenylate cyclase type 6 [K08046; EC 4.6.1.1]
ADCY7 (473278): adenylate cyclase type 7 isoform X1 [K08047; EC 4.6.1.1]
ADCY8 (464400): adenylate cyclase type 8 isoform X1 [K08048; EC 4.6.1.1]
ADCY9 (453869): adenylate cyclase type 9 isoform X1 [K08049; EC 4.6.1.1]
462679: adenylate cyclase type 10-like isoform X1 [K11265; EC 4.6.1.1]
ADCY10 (469570): adenylate cyclase type 10 isoform X9 [K11265; EC 4.6.1.1]
GUCY1A1 (100608597): guanylate cyclase soluble subunit alpha-1 isoform X1 [K12318; EC 4.6.1.2]
GUCY1A2 (466769): guanylate cyclase soluble subunit alpha-2 isoform X1 [K12318; EC 4.6.1.2]
452727: guanylate cyclase soluble subunit beta-2 [K12319; EC 4.6.1.2]
GUCY1B1 (461565): guanylate cyclase soluble subunit beta-1 isoform X1 [K12319; EC 4.6.1.2]
NOS1 (467139): nitric oxide synthase, brain isoform X2 [K13240; EC 1.14.13.39]
NOS1AP (457463): carboxyl-terminal PDZ ligand of neuronal nitric oxide synthase protein [K16513]
PER1 (455098): period circadian protein homolog 1 isoform X1 [K21944]
PER3 (457907): period circadian protein homolog 3 isoform X11 [K21945]
